UDP-N-acetyl-alpha-D-glucosamine biosynthesis in Sapajus apella

Class: Nucleotide-sugar biosynthesis. Proteins placed by automatic annotation (unreviewed entries).

Sub-pathway: N-acetyl-alpha-D-glucosamine 1-phosphate from alpha-D-glucosamine 6-phosphate (route I)
Step 1 of 2: glucosamine-phosphate N-acetyltransferase (EC 2.3.1.4). Genes: GNPNAT1 (A0A6J3FMH5)
  D-glucosamine 6-phosphate + acetyl-CoA = N-acetyl-D-glucosamine 6-phosphate + CoA + H(+) [RHEA:10292]
Step 2 of 2: phosphoacetylglucosamine mutase (EC 5.4.2.3). Genes: PGM3 (A0A6J3HL81)
  N-acetyl-alpha-D-glucosamine 1-phosphate = N-acetyl-D-glucosamine 6-phosphate [RHEA:23804]

Sub-pathway: alpha-D-glucosamine 6-phosphate from D-fructose 6-phosphate
Step 1 of 1: glucosamine-6-phosphate deaminase (EC 3.5.99.6). Genes: GNPDA1 (A0A6J3EQ97), GNPDA2 (A0A6J3HIP4)
  alpha-D-glucosamine 6-phosphate + H2O = beta-D-fructose 6-phosphate + NH4(+) [RHEA:12172]
Step 1 of 1: glutamine--fructose-6-phosphate transaminase (isomerizing) (EC 2.6.1.16). Genes: GFPT2 (A0A6J3H815), GFPT1 (A0A6J3J099)
  D-fructose 6-phosphate + L-glutamine = D-glucosamine 6-phosphate + L-glutamate [RHEA:13237]
